A KEGG organism pathway
Organism: Agrococcus sp. SGAir0287 (Prokaryotes > Bacteria > Actinomycetota > Agrococcus)
Projected from a reference pathway through KEGG orthologs, so not all of it need apply to this organism.

Interactions and regulation (reference wiring, genes placed by orthology):
  Key: -> activation, -| inhibition, => induced expression, =| repressed expression, --- binding, -+- dissociation, ..> indirect effect, -/- lost interaction, ... state change.
  Orthophosphate is linked to the complex of C1N71_11225 [pstB] + pstA + pstC + C1N71_11240 [pstS] (relation type not given)
  Lipopolysaccharide is linked to C1N71_03740 [wzm] (relation type not given)
  Alkanesulfonate is linked to the complex of C1N71_02055 [ssuB] + C1N71_02065 [ssuC] + C1N71_02060 [ssuA] (relation type not given)
  Lipo-oligosaccharide is linked to the complex of C1N71_03340 [nodI] + C1N71_03345 [nodJ]/C1N71_03350 [nodJ] (relation type not given)
  Spermidine/Putrescine is linked to the complex of C1N71_02440 [potA]/C1N71_12270 [potA] + C1N71_02455 [potB]/C1N71_12275 [potB] + C1N71_02450 [potC]/C1N71_12280 [potC] + C1N71_02445 [potD]/C1N71_12265 [potD] (relation type not given)
  Fe3+ is linked to the complex of C1N71_09935 [afuC] + C1N71_09930 [afuB] + C1N71_09940 [afuA] (relation type not given)
  Molybdate is linked to the complex of C1N71_06065 [modC] + modB + modA (relation type not given)
  L-Cystine is linked to the complex of glnQ + C1N71_07980 [tcyB] + C1N71_07985 [tcyA] (relation type not given)
  L-Glutamate is linked to the complex of C1N71_09345 [gluA] + C1N71_09330 [gluD] + C1N71_09335 [gluC] + C1N71_09340 [gluB] (relation type not given)
  Maltose/Maltodextrin is linked to C1N71_11055 [msmX] (relation type not given)
  Betaine/Choline/L-Proline is linked to the complex of C1N71_12975 [proV] + C1N71_12970 [proW] + C1N71_12965 [proX] (relation type not given)
  Betaine/Choline/L-Proline is linked to the complex of C1N71_08575 [opuA] + C1N71_08565 [opuBD]/C1N71_08570 [opuBD] + C1N71_08560 [opuC] (relation type not given)
  Galactose oligosaccharide/Cyclomaltodextrin/Maltodextrin is linked to C1N71_11055 [msmX] (relation type not given)
  L-Valine/L-Leucine/L-Isoleucine is linked to the complex of C1N71_11755 [livF] + C1N71_11750 [livG] + C1N71_11745 [livM] + C1N71_11740 [livH] + C1N71_11760 [livK] (relation type not given)
  Melibiose/Raffinose/Isomaltotriose is linked to C1N71_11055 [msmX] (relation type not given)
  Mannitol/D-Sorbitol is linked to C1N71_11055 [msmX] (relation type not given)
  D-Methionine is linked to the complex of C1N71_10535 [metN] + C1N71_10530 [metI] + C1N71_10540 [metQ] (relation type not given)
  Sucrose/Maltose/alpha,alpha-Trehalose is linked to the complex of C1N71_00955 [aglE] + C1N71_11055 [msmX] + C1N71_00940 [aglG] + C1N71_00945 [aglF] (relation type not given)
  Oligopeptide is linked to the complex of C1N71_00415 [oppC] + C1N71_00420 [oppB] + C1N71_00430 [oppA] (relation type not given)
  Glutathione is linked to the complex of C1N71_04760 [gsiD] + C1N71_04755 [gsiC] + C1N71_04750 [gsiB] (relation type not given)
  Cellobiose is linked to C1N71_11055 [msmX] (relation type not given)
  alpha-1,5-L-Arabinobiose/alpha-1,5-L-Arabinotriose/alpha-1,5-L-Arabinotetraose is linked to C1N71_11055 [msmX] (relation type not given)
  Chitobiose is linked to the complex of C1N71_11460 [dasC] + C1N71_11465 [dasB] + C1N71_11470 [dasA] + C1N71_11055 [msmX] (relation type not given)
  Coelichelin/Fe-enterobactin is linked to the complex of C1N71_13470 [fagD] + C1N71_13475 [fepD] + C1N71_13485 [fepC] + C1N71_13480 [fepG] (relation type not given)
  Fe(III)hydroxamate is linked to the complex of C1N71_06130 [fhuD] + C1N71_06135 [fhuB] + fecE (relation type not given)
  D-Glucose/D-Mannose is linked to C1N71_11055 [msmX] (relation type not given)
  Adenosine/Inosine/Uridine is linked to the complex of C1N71_03465 [bmpA]/C1N71_03470 [bmpA] + C1N71_03485 [nupC] + C1N71_03475 [nupA] + C1N71_03480 [nupB] (relation type not given)
  AI-2/D-Ribose/D-Xylose is linked to the complex of C1N71_00990 [rbsA]/C1N71_07255 [rbsA] + C1N71_00980 [rbsC]/C1N71_07245 [rbsC]/C1N71_07250 [rbsC] + C1N71_00985 [rbsB]/C1N71_07260 [rbsB] (relation type not given)
  Biotin is linked to C1N71_07225 [bioY] (relation type not given)
  D-Rhamnose is linked to the complex of C1N71_01920 [rhaT] + C1N71_01910 [rhaQ] + C1N71_01915 [rhaP] + C1N71_01925 [rhaS] (relation type not given)
  Biotin is linked to the complex of C1N71_05850 [ecfT] + C1N71_07225 [bioY] (relation type not given)

Genes:
  C1N71_02060: aliphatic sulfonates ABC transporter substrate-binding protein [K15553]
  C1N71_02065: nitrate ABC transporter permease [K15554]
  C1N71_02055: ABC transporter [K15555; EC 7.6.2.14]
  modA (C1N71_06055): molybdate ABC transporter substrate-binding protein [K02020]
  modB (C1N71_06060): molybdate ABC transporter permease subunit [K02018]
  C1N71_06065: ABC transporter ATP-binding protein [K02017; EC 7.3.2.5]
  C1N71_09940: ABC transporter substrate-binding protein [K02012]
  C1N71_09930: iron ABC transporter permease [K02011]
  C1N71_09935: ABC transporter ATP-binding protein [K02010; EC 7.2.2.7]
  C1N71_02445: spermidine/putrecine ABC transporter substrate-binding protein [K11069]
  C1N71_12265: spermidine/putrescine ABC transporter substrate-binding protein [K11069]
  C1N71_02450: spermidine/putrescine ABC transporter permease PotC [K11070]
  C1N71_12280: ABC transporter permease [K11070]
  C1N71_02455: ABC transporter permease [K11071]
  C1N71_12275: ABC transporter permease [K11071]
  C1N71_02440: spermidine/putrescine ABC transporter ATP-binding protein [K11072; EC 7.6.2.11]
  C1N71_12270: spermidine/putrescine ABC transporter ATP-binding protein [K11072; EC 7.6.2.11]
  C1N71_12965: glycine/betaine ABC transporter substrate-binding protein [K02002]
  C1N71_12970: glycine/betaine ABC transporter [K02001]
  C1N71_12975: glycine betaine ABC transporter ATP-binding protein [K02000; EC 7.6.2.9]
  C1N71_08560: glycine/betaine ABC transporter [K05845]
  C1N71_08565: glycine/betaine ABC transporter permease [K05846]
  C1N71_08570: ABC transporter permease [K05846]
  C1N71_08575: ABC transporter ATP-binding protein [K05847; EC 7.6.2.9]
  C1N71_11055: sugar ABC transporter ATP-binding protein [K10112; EC 7.5.2.-]
  C1N71_00955: sugar ABC transporter substrate-binding protein [K10232]
  C1N71_00945: ABC transporter permease [K10233]
  C1N71_00940: sugar ABC transporter permease [K10234]
  C1N71_11470: sugar transporter [K17329]
  C1N71_11465: sugar ABC transporter permease [K17330]
  C1N71_11460: sugar ABC transporter permease [K17331]
  C1N71_02995: sugar ABC transporter substrate-binding protein [K10546]
  C1N71_02990: sugar ABC transporter permease [K10547]
  C1N71_02985: ABC transporter ATP-binding protein [K10548; EC 7.5.2.-]
  C1N71_03465: BMP family ABC transporter substrate-binding protein [K07335]
  C1N71_03470: BMP family ABC transporter substrate-binding protein [K07335]
  C1N71_03480: ABC transporter permease [K23535]
  C1N71_03485: ABC transporter permease [K23536]
  C1N71_03475: heme ABC transporter ATP-binding protein [K23537]
  C1N71_00985: sugar ABC transporter substrate-binding protein [K10439]
  C1N71_07260: hypothetical protein [K10439]
  C1N71_00980: ABC transporter permease [K10440]
  C1N71_07245: ABC transporter permease [K10440]
  C1N71_07250: ABC transporter permease [K10440]
  C1N71_00990: sugar ABC transporter ATP-binding protein [K10441; EC 7.5.2.7]
  C1N71_07255: hypothetical protein [K10441; EC 7.5.2.7]
  C1N71_01925: sugar ABC transporter substrate-binding protein [K10559]
  C1N71_01915: ABC transporter permease [K10560]
  C1N71_01910: ABC transporter permease [K10561]
  C1N71_01920: sugar ABC transporter ATP-binding protein [K10562; EC 7.5.2.-]
  C1N71_11240: phosphate ABC transporter substrate-binding protein PstS [K02040]
  pstC (C1N71_11235): phosphate ABC transporter permease subunit PstC [K02037]
  pstA (C1N71_11230): phosphate ABC transporter permease PtsA [K02038]
  C1N71_11225: phosphate ABC transporter ATP-binding protein [K02036; EC 7.3.2.1]
  C1N71_09340: ABC transporter substrate-binding protein [K10005]
  C1N71_09335: amino acid ABC transporter permease [K10006]
  C1N71_09330: amino acid ABC transporter permease [K10007]
  C1N71_09345: glutamate ABC transporter ATP-binding protein [K10008; EC 7.4.2.1]
  C1N71_07985: polar amino acid ABC transporter substrate-binding protein [K02424]
  C1N71_07980: amino acid ABC transporter permease [K10009]
  glnQ (C1N71_07975): glutamine ABC transporter ATP-binding protein [K10010; EC 7.4.2.1]
  C1N71_11760: branched-chain amino acid ABC transporter substrate-binding protein [K01999]
  C1N71_11740: branched-chain amino acid ABC transporter permease [K01997]
  C1N71_11745: branched-chain amino acid ABC transporter permease [K01998]
  C1N71_11750: ABC transporter ATP-binding protein [K01995]
  C1N71_11755: ABC transporter ATP-binding protein [K01996]
  C1N71_10540: methionine ABC transporter substrate-binding protein [K02073]
  C1N71_10530: ABC transporter permease [K02072]
  C1N71_10535: methionine ABC transporter ATP-binding protein [K02071]
  C1N71_00430: 4-phytase [K15580]
  C1N71_00420: ABC transporter permease [K15581]
  C1N71_00415: peptide ABC transporter permease [K15582]
  C1N71_04750: ABC transporter substrate-binding protein [K13889]
  C1N71_04755: ABC transporter permease [K13890]
  C1N71_04760: ABC transporter permease [K13891]
  C1N71_13470: ABC transporter substrate-binding protein [K25286]
  C1N71_13475: iron ABC transporter permease [K23186]
  C1N71_13480: ABC transporter permease [K23187]
  C1N71_13485: cobalamin/Fe(3+)-siderophore ABC transporter ATP-binding protein [K23188; EC 7.2.2.17, 7.2.2.-]
  C1N71_06130: ABC transporter substrate-binding protein [K23227]
  C1N71_06135: ABC transporter permease [K23228]
  fecE (C1N71_06125): Fe(3+)-dicitrate ABC transporter ATP-binding protein [K10829; EC 7.2.2.16]
  C1N71_07225: biotin transporter BioY [K03523]
  C1N71_05850: ABC transporter [K16785]
  C1N71_03740: ABC transporter permease [K09690]
  C1N71_03345: ABC transporter [K09694]
  C1N71_03350: ABC transporter [K09694]
  C1N71_03340: ABC transporter [K09695]
  C1N71_05295: cell division protein FtsX [K09811]
  ftsE (C1N71_05290): cell division ATP-binding protein FtsE [K09812]
  C1N71_03585: multidrug ABC transporter ATP-binding protein [K18887]
  C1N71_03590: multidrug ABC transporter ATP-binding protein [K18888]
  cydC (C1N71_08530): thiol reductant ABC exporter subunit CydC [K16012]

Name of this pathway: ABC transporters - Agrococcus sp. SGAir0287
KEGG pathway agg02010
Class: Environmental Information Processing > Membrane transport
